# DNA replication - Okeanomitos corallinicola
KEGG pathway ocf03030
Organism: Okeanomitos corallinicola (Prokaryotes > Bacteria > Cyanobacteriota > Okeanomitos)
The steps and any description are KEGG's general ones. This genome's genes are matched to them by orthology.
Only part of this genome's gene assignments is listed here.
Class: Genetic Information Processing > Replication and repair

[Genes]
  ligA (WJM97_15550): DNA ligase (NAD+) [K01972; EC 6.5.1.2]
  dnaB (WJM97_14125): replicative DNA helicase [K02314; EC 5.6.2.3]
  dnaG (WJM97_21155): DNA primase [K02316; EC 2.7.7.101]
  polA (WJM97_08195): DNA polymerase I [K02335; EC 2.7.7.7]
  dnaN (WJM97_21610): DNA polymerase III subunit beta [K02338; EC 2.7.7.7]
  dnaN (WJM97_23125): DNA polymerase III subunit beta [K02338; EC 2.7.7.7]
  holA (WJM97_12085): DNA polymerase III subunit delta [K02340; EC 2.7.7.7]
  holA (WJM97_23095): DNA polymerase III subunit delta [K02340; EC 2.7.7.7]
  rnhA (WJM97_20155): ribonuclease HI [K03469; EC 3.1.26.4]
